# Glycolysis / Gluconeogenesis - Candidatus Paraluminiphilus aquimaris
KEGG pathway paqm00010
Organism: Candidatus Paraluminiphilus aquimaris (Prokaryotes > Bacteria > other Gammaproteobacteria > Paraluminiphilus)
Projected from a reference pathway through KEGG orthologs, so not all of it need apply to this organism.
Class: Metabolism > Carbohydrate metabolism

Glycolysis is the process of converting glucose into pyruvate and generating small amounts of ATP (energy) and NADH (reducing power). It is a central pathway that produces important precursor metabolites: six-carbon compounds of glucose-6P and fructose-6P and three-carbon compounds of glycerone-P, glyceraldehyde-3P, glycerate-3P, phosphoenolpyruvate, and pyruvate. Acetyl-CoA, another important precursor metabolite, is produced by oxidative decarboxylation of pyruvate. When the enzyme genes of this pathway are examined in completely sequenced genomes, the reaction steps of three-carbon compounds from glycerone-P to pyruvate form a conserved core module, which is found in almost all organisms and which sometimes contains operon structures in bacterial genomes. Gluconeogenesis is a synthesis pathway of glucose from noncarbohydrate precursors. It is essentially a reversal of glycolysis with minor variations of alternative paths.

Glycolysis (Embden-Meyerhof pathway), glucose => pyruvate (module M00001, complete in this genome)
(1) alpha-D-Glucose => alpha-D-Glucose 6-phosphate. ATP + alpha-D-Glucose <=> ADP + alpha-D-Glucose 6-phosphate (R01786, EC 2.7.1.2). Catalysed by glucokinase: glk (E0F26_05565).
(2) alpha-D-Glucose 6-phosphate <=> D-Fructose 6-phosphate (R13199, EC 5.3.1.9). Catalysed by glucose-6-phosphate isomerase: E0F26_04965.
(3) D-Fructose 6-phosphate => D-Fructose 1,6-bisphosphate. ATP + D-Fructose 6-phosphate <=> ADP + D-Fructose 1,6-bisphosphate (R00756, EC 2.7.1.11). Catalysed by ATP-dependent phosphofructokinase / diphosphate-dependent phosphofructokinase: E0F26_00195.
(4) D-Fructose 1,6-bisphosphate <=> Glycerone phosphate + D-Glyceraldehyde 3-phosphate (R01068, EC 4.1.2.13). Catalysed by fructose-bisphosphate aldolase, class II: E0F26_02285.
(5) Glycerone phosphate <=> D-Glyceraldehyde 3-phosphate. D-Glyceraldehyde 3-phosphate <=> Glycerone phosphate (R01015, EC 5.3.1.1). Catalysed by triosephosphate isomerase (TIM): tpiA (E0F26_09970).
(6) D-Glyceraldehyde 3-phosphate <=> 3-Phospho-D-glyceroyl phosphate. D-Glyceraldehyde 3-phosphate + Orthophosphate + NAD+ <=> 3-Phospho-D-glyceroyl phosphate + NADH + H+ (R01061, EC 1.2.1.12). Catalysed by glyceraldehyde 3-phosphate dehydrogenase (phosphorylating): gap (E0F26_05545), E0F26_08610.
(7) 3-Phospho-D-glyceroyl phosphate <=> 3-Phospho-D-glycerate. ATP + 3-Phospho-D-glycerate <=> ADP + 3-Phospho-D-glyceroyl phosphate (R01512, EC 2.7.2.3). Catalysed by phosphoglycerate kinase: E0F26_02290.
(8) 3-Phospho-D-glycerate <=> 2-Phospho-D-glycerate. 2-Phospho-D-glycerate <=> 3-Phospho-D-glycerate (R01518, EC 5.4.2.12). Catalysed by 2,3-bisphosphoglycerate-independent phosphoglycerate mutase: E0F26_03410.
(9) 2-Phospho-D-glycerate <=> Phosphoenolpyruvate. 2-Phospho-D-glycerate <=> Phosphoenolpyruvate + H2O (R00658, EC 4.2.1.11). Catalysed by enolase 1/2/3: E0F26_07795.
(10) Phosphoenolpyruvate => Pyruvate. ATP + Pyruvate <=> ADP + Phosphoenolpyruvate (R00200, EC 2.7.1.40). Catalysed by pyruvate kinase: pyk (E0F26_02165).

Pyruvate oxidation, pyruvate => acetyl-CoA (module M00307, complete in this genome)
(1) Pyruvate + Thiamin diphosphate => 2-(alpha-Hydroxyethyl)thiamine diphosphate. Pyruvate + Thiamin diphosphate <=> 2-(alpha-Hydroxyethyl)thiamine diphosphate + CO2 (R00014, EC 1.2.4.1). Catalysed by pyruvate dehydrogenase E1 component: aceE (E0F26_05525).
(2) 2-(alpha-Hydroxyethyl)thiamine diphosphate + Enzyme N6-(lipoyl)lysine <=> [Dihydrolipoyllysine-residue acetyltransferase] S-acetyldihydrolipoyllysine + Thiamin diphosphate (R03270, EC 1.2.4.1). Catalysed by pyruvate dehydrogenase E1 component: aceE.
(3) [Dihydrolipoyllysine-residue acetyltransferase] S-acetyldihydrolipoyllysine <=> Acetyl-CoA + Enzyme N6-(dihydrolipoyl)lysine. Acetyl-CoA + Enzyme N6-(dihydrolipoyl)lysine <=> CoA + [Dihydrolipoyllysine-residue acetyltransferase] S-acetyldihydrolipoyllysine (R02569, EC 2.3.1.12). Catalysed by pyruvate dehydrogenase E2 component (dihydrolipoyllysine-residue acetyltransferase): aceF (E0F26_05530).
* Alternative to steps 1-3: Pyruvate => Acetyl-CoA. Pyruvate + CoA + NAD+ <=> Acetyl-CoA + CO2 + NADH + H+ (R00209, EC 1.2.1.104). Catalysed by pyruvate dehydrogenase E1 component: aceE; dihydrolipoyl dehydrogenase: lpdA (E0F26_09710); pyruvate dehydrogenase E2 component (dihydrolipoyllysine-residue acetyltransferase): aceF.
(4) Enzyme N6-(dihydrolipoyl)lysine <=> Enzyme N6-(lipoyl)lysine. Enzyme N6-(dihydrolipoyl)lysine + NAD+ <=> Enzyme N6-(lipoyl)lysine + NADH + H+ (R07618, EC 1.8.1.4). Catalysed by dihydrolipoyl dehydrogenase: lpdA.

Further reactions
* Oxaloacetate => Phosphoenolpyruvate. ATP + Oxaloacetate <=> ADP + Phosphoenolpyruvate + CO2 (R00341, EC 4.1.1.49). Catalysed by phosphoenolpyruvate carboxykinase (ATP): E0F26_00760.
* alpha-D-Glucose <=> beta-D-Glucose (R01602, EC 5.1.3.3). Catalysed by aldose 1-epimerase: E0F26_10530.
* beta-D-Glucose => beta-D-Glucose 6-phosphate. ATP + beta-D-Glucose <=> ADP + beta-D-Glucose 6-phosphate (R01600, EC 2.7.1.2). Catalysed by glucokinase: glk.
* alpha-D-Glucose 6-phosphate <=> beta-D-Glucose 6-phosphate (R02739, EC 5.3.1.9). Catalysed by glucose-6-phosphate isomerase: E0F26_04965.
* alpha-D-Glucose 6-phosphate <=> beta-D-Fructose 6-phosphate (R02740, EC 5.3.1.9). Catalysed by glucose-6-phosphate isomerase: E0F26_04965.
* D-Fructose 6-phosphate <=> D-Fructose 1,6-bisphosphate. Diphosphate + D-Fructose 6-phosphate <=> Orthophosphate + D-Fructose 1,6-bisphosphate (R00764, EC 2.7.1.90). Catalysed by ATP-dependent phosphofructokinase / diphosphate-dependent phosphofructokinase: E0F26_00195.
* Acetate => Acetyl-CoA. ATP + Acetate + CoA <=> AMP + Diphosphate + Acetyl-CoA (R00235, EC 6.2.1.1). Catalysed by acetyl-CoA synthetase: acs (E0F26_00255), E0F26_01220.
* Acetaldehyde <=> Acetate. Acetaldehyde + NAD+ + H2O <=> Acetate + NADH + H+ (R00710, EC 1.2.1.3). Catalysed by aldehyde dehydrogenase (NAD+): E0F26_10305.
* Ethanol <=> Acetaldehyde. Ethanol + NAD+ <=> Acetaldehyde + NADH + H+ (R00754, EC 1.1.1.1). Catalysed by S-(hydroxymethyl)glutathione dehydrogenase / alcohol dehydrogenase: E0F26_05100.

Modules complete in this genome
* Glycolysis, core module involving three-carbon compounds (M00002)
* Glycolysis (Embden-Meyerhof pathway), glucose => pyruvate (M00001)
* Pyruvate oxidation, pyruvate => acetyl-CoA (M00307)
